DTTP biosynthesis in Lapillicoccus jejuensis

Class: Pyrimidine metabolism. Proteins placed by automatic annotation (unreviewed entries).

Member: thymidylate synthase (EC 2.1.1.45). Genes: thyA (FB458_3160, A0A542E3X4)
  dUMP + (6R)-5,10-methylene-5,6,7,8-tetrahydrofolate = 7,8-dihydrofolate + dTMP [RHEA:12104]
